Glycolysis / Gluconeogenesis in Lacinutrix jangbogonensis PAMC 27137
Subsystem of EMBL GEMs Lacinutrix jangbogonensis PAMC 27137, a genome-scale metabolic model of Lacinutrix jangbogonensis PAMC 27137. It holds 20 reactions and 23 genes.
The model file names no subsystems; reactions are grouped by the subsystem or pathway that their identifiers have in BiGG, VMH, KEGG or MetaCyc, so a group may be only a fragment of its pathway.

1. Alcohol dehydrogenase (ethanol, NADP) (ALCD2y), EC 1.1.1.1, 1.1.1.184, 1.1.1.2
   Ethanol + Nicotinamide adenine dinucleotide phosphate ⇌ Acetaldehyde + H+ + Nicotinamide adenine dinucleotide phosphate - reduced  (cytosol)
   Genes: WP_034058103.1

2. Enolase (ENO), EC 4.2.1.11
   D-Glycerate 2-phosphate ⇌ H2O + Phosphoenolpyruvate  (cytosol)
   Genes: WP_034061856.1

3. Pyruvate kinase (PYK), EC 2.7.1.40
   ADP + H+ + Phosphoenolpyruvate → ATP + Pyruvate  (cytosol)
   Genes: WP_034060255.1 or WP_034060261.1

4. Pyruvate dehydrogenase (PDH), EC 2.3.1.12
   Coenzyme A + Nicotinamide adenine dinucleotide + Pyruvate → Acetyl-CoA + CO2 + Nicotinamide adenine dinucleotide - reduced  (cytosol)
   Genes: WP_034059172.1 and WP_034059859.1 and WP_034060010.1 and WP_034061297.1

5. Glycine-cleavage complex (GCCc), EC 1.8.1.4
   Nicotinamide adenine dinucleotide + Dihydrolipolprotein → H+ + Nicotinamide adenine dinucleotide - reduced + Lipoylprotein  (cytosol)
   Genes: WP_034059172.1

6. PEPCK re (PEPCK_re), EC 4.1.1.32
   GTP + Oxaloacetate → CO2 + GDP + Phosphoenolpyruvate  (cytosol)
   Genes: WP_034062617.1

7. Phosphoglycerate mutase (PGM), EC 5.4.2.12
   D-Glycerate 2-phosphate ⇌ 3-Phospho-D-glycerate  (cytosol)
   Genes: WP_034059598.1 or WP_034061364.1

8. Phosphoglycerate kinase (PGK), EC 2.7.2.3
   3-Phospho-D-glycerate + ATP ⇌ 3-Phospho-D-glyceroyl phosphate + ADP  (cytosol)
   Genes: WP_034060417.1

9. Glyceraldehyde-3-phosphate dehydrogenase (GAPD), EC 1.2.1.59
   Glyceraldehyde 3-phosphate + Nicotinamide adenine dinucleotide + Phosphate ⇌ 3-Phospho-D-glyceroyl phosphate + H+ + Nicotinamide adenine dinucleotide - reduced  (cytosol)
   Genes: WP_034057818.1 or WP_034058589.1 or WP_034062044.1

10. Glyceraldehyde-3-phosphate dehydrogenase (NAD(P)+) (phosphorylating) (GAPDi_nadp), EC 1.2.1.59
   3-Phospho-D-glyceroyl phosphate + H+ + Nicotinamide adenine dinucleotide phosphate - reduced → Glyceraldehyde 3-phosphate + Nicotinamide adenine dinucleotide phosphate + Phosphate  (cytosol)
   Genes: WP_034062044.1

11. Fructose-bisphosphate aldolase (FBA), EC 4.1.2.13
   D-Fructose 1,6-bisphosphate ⇌ Dihydroxyacetone phosphate + Glyceraldehyde 3-phosphate  (cytosol)
   Genes: WP_034062145.1

12. Triose-phosphate isomerase (TPI), EC 5.3.1.1
   Dihydroxyacetone phosphate ⇌ Glyceraldehyde 3-phosphate  (cytosol)
   Genes: WP_034057124.1 or WP_034060417.1

13. Fructose-bisphosphatase (FBP), EC 3.1.3.11
   D-Fructose 1,6-bisphosphate + H2O → D-Fructose 6-phosphate + Phosphate  (cytosol)
   Genes: WP_034060863.1

14. Phosphofructokinase (PFK), EC 2.7.1.11
   ATP + D-Fructose 6-phosphate → ADP + D-Fructose 1,6-bisphosphate + H+  (cytosol)
   Genes: WP_034058592.1

15. Glucose-6-phosphate isomerase (PGI), EC 5.3.1.9
   D-Glucose 6-phosphate ⇌ D-Fructose 6-phosphate  (cytosol)
   Genes: WP_034062748.1

16. Glucose-6-phosphate phosphatase (G6PP), EC 3.1.3.9
   D-Glucose 6-phosphate + H2O → D-Glucose + Phosphate  (cytosol)
   Genes: WP_034057781.1

17. Hexokinase (D-glucose:ATP) (HEX1), EC 2.7.1.2
   ATP + D-Glucose → ADP + D-Glucose 6-phosphate + H+  (cytosol)

18. Glycogen phosphorylase (GLCP)
   Glycogen + Phosphate → D-Glucose 1-phosphate  (cytosol)

19. Glucose-1-phosphate adenylyltransferase (GLGC), EC 2.7.7.27
   ATP + D-Glucose 1-phosphate + H+ → ADPglucose + Diphosphate  (cytosol)

20. Glycogen synthase (ADPGlc) (GLCS1), EC 2.4.1.21
   ADPglucose → ADP + Glycogen + H+  (cytosol)
   Genes: WP_034058557.1 or WP_034060605.1